Regulon: LOC_Os02g01380 targets
Species: Oryza sativa Japonica Group
Database: PlantRegMap
Family: Trihelix
Method: promoter motif matches that lie in conserved elements or pass the FunTFBS conservation filter

Targets with a functional binding site (FunTFBS) (11):
LOC_Os01g05640, LOC_Os09g16020, LOC_Os02g06970, LOC_Os07g09580, LOC_Os02g06270, LOC_Os12g12170, LOC_Os01g14030, LOC_Os03g18690, LOC_Os04g57890, LOC_Os02g43314, LOC_Os01g17100

Targets with a motif in a conserved element (46):
LOC_Os01g27440, LOC_Os01g39820, LOC_Os01g50760, LOC_Os01g61980, LOC_Os02g01100, LOC_Os02g01790, LOC_Os02g32580, LOC_Os02g43640, LOC_Os03g01270, LOC_Os03g37430, LOC_Os03g42290, LOC_Os03g53150, LOC_Os04g42950, LOC_Os04g44130, LOC_Os04g51330, LOC_Os04g53720, LOC_Os05g08390, LOC_Os05g15680, LOC_Os05g15900, LOC_Os05g32350, LOC_Os06g06740, LOC_Os06g12050, LOC_Os06g20210, LOC_Os06g30020, LOC_Os06g39120,
LOC_Os06g40850, LOC_Os06g42100, LOC_Os07g05770, LOC_Os07g20135, LOC_Os07g31650, LOC_Os08g03520, LOC_Os08g03530, LOC_Os08g07970, LOC_Os08g11260, LOC_Os08g11690, LOC_Os08g23620, LOC_Os08g25860, LOC_Os08g41090, LOC_Os08g42680, LOC_Os08g42690, LOC_Os09g28000, LOC_Os11g04390, LOC_Os11g24740, LOC_Os11g41170, LOC_Os12g25690, LOC_Os12g43930
